Organism: Certhia brachydactyla. Proteins placed by automatic annotation (unreviewed entries).

Other members. Genes: Gk (CERBRA_R03052, A0A7L1VXP1)

Pathway: glycerol degradation via glycerol kinase pathway (polyol metabolism) in Certhia brachydactyla.
